Organism: Hoeflea sp. IMCC20628, genome GCF_001011155.1 (Alphaproteobacteria); 2 of 4 orthologous groups of one pathway present.

- TamB, Autotransporter translocation and assembly protein TamB (COG2911): IMCC20628_RS08305 (WP_052766353.1, 1396 aa)
- EstA, Secreted esterase EstA, contains T5SS autotransporter beta-barrel domain (COG5571): IMCC20628_RS24475 (WP_197078509.1, 499 aa)
Not found in this genome: FhaC (COG2831), Hia (COG5295)

Pathway or system: Type V secretion system.
